Organism: Paenibacillus rigui. Proteins placed by automatic annotation (unreviewed entries).

Sub-pathway: IMP from hypoxanthine
Step 1 of 1: hypoxanthine phosphoribosyltransferase (EC 2.4.2.8). Genes: hpt (CF651_30765, A0A229UGL1)
  GMP + diphosphate = guanine + 5-phospho-alpha-D-ribose 1-diphosphate [RHEA:25424]
  IMP + diphosphate = hypoxanthine + 5-phospho-alpha-D-ribose 1-diphosphate [RHEA:17973]

Pathway: IMP biosynthesis via salvage pathway (purine metabolism) in Paenibacillus rigui.
